Secondary metabolism > phenolics > flavonoid biosynthesis > dihydroflavonols > flavanone 3-hydroxylase
Oryza sativa Japonica Group, MapMan bin assignment (MapMan store resource 541)

Identifier: 9.2.2.5.3
Parent bin: Secondary metabolism > phenolics > flavonoid biosynthesis > dihydroflavonols

Genes assigned to this bin (1):
- LOC9270463 (flavanone 3-dioxygenase 1-like)
